Phytic acid biosynthesis (lipid-independent)

Organism: Triticum turgidum
Source: Plant Reactome R-TTU-1119434; GO: obsolete myo-inositol hexakisphosphate biosynthetic process, lipid-independent (GO:0033548)

Inferred computationally, by protein orthology, from the curated rice pathway; names of forms and residue numbers follow that pathway's proteins.

Parent pathway: Phytic acid biosynthesis

Steps, following the curated links (steps without a link are placed after those that make their inputs):

(1) Conversion of Glu-6P into Inositol-3P
Equation: Glc6P -> I3P
Compartment: cytosol
Enzyme or catalyst: Homologues of MIPS1, inositol-3-phosphate synthase activity (EC 5.5.1.4)
Where:
  Glc6P = D-glucopyranose 6-phosphate
  I3P = 1D-myo-inositol 3-phosphate
  Homologues of MIPS1 = any of TRITD4Av1G013180, TRITD4Bv1G159220
Followed by: step 4

(2) Conversion of Inositol-3P into Myo-Inositol
Equation: I3P + H2O -> Ins + Pi
Compartment: cytosol
Enzyme or catalyst: Homologues of IMP-1, inositol monophosphate 1-phosphatase activity (EC 3.1.3.25)
Where:
  Ins = myo-inositol
  Homologues of IMP-1 = any of TRITD4Av1G117050, TRITD4Bv1G084690

(3) Conversion of Myo-Inositol into Inositol-3P
Equation: Ins + ATP -> I3P + ADP
Compartment: cytosol
Enzyme or catalyst: Homologues of MIK, inositol 3-kinase activity (EC 2.7.1.64)
Where:
  Homologues of MIK = any of TRITD2Av1G095350, TRITD2Bv1G096060
Followed by: step 4

(4) Conversion of Inositol-3P into InsP2
Equation: I3P + ATP -> I(3,4)P2 + ADP
Compartment: cytosol
Enzyme or catalyst: Homologues of 2-PGK, obsolete 2-phosphoglycerate kinase activity (EC 2.7.2)
Where:
  I(3,4)P2 = 1D-myo-inositol 3,4-bisphosphate
  Homologues of 2-PGK = any of TRITD6Av1G220550, TRITD3Bv1G201320, TRITD6Bv1G220960, TRITD3Av1G216140

(5) Conversion of InsP3 into InsP4
Equation: I(3,4,6)P3 + ATP -> I(3,4,5,6)P4 + ADP
Compartment: cytosol
Enzyme or catalyst: ITPK, inositol-1,3,4-trisphosphate 5-kinase activity (EC 2.7.1.159)
Where:
  I(3,4,6)P3 = 1D-myo-inositol 3,4,6-trisphosphate
  I(3,4,5,6)P4 = 1D-myo-inositol 3,4,5,6-tetrakisphosphate(8-)
  ITPK = any of Homologues of ITPK2, Homologues of ITPK3, Homologues of ITPK4, Homologues of ITPK5
  Homologues of ITPK2 = any of TRITD4Av1G026970, TRITD4Bv1G142770
  Homologues of ITPK3 = any of TRITD4Av1G188350, TRITD4Bv1G018200
  Homologues of ITPK4 = any of TRITD7Av1G050360, TRITD7Bv1G024640
  Homologues of ITPK5 = any of TRITD1Bv1G122960, TRITD1Av1G127450
Followed by: step 6

(6) Conversion of InsP4 into InsP5
Equation: I(3,4,5,6)P4 + ATP -> I(1,3,4,5,6)P5 + ADP
Compartment: cytosol
Enzyme or catalyst: ITPK, inositol-3,4,5,6-tetrakisphosphate 1-kinase activity (EC 2.7.1.134)
Where:
  I(1,3,4,5,6)P5 = myo-inositol 1,3,4,5,6-pentakisphosphate(10-)
Followed by: step 7

(7) Conversion of InsP5 to phytate
Equation: I(1,3,4,5,6)P5 + ATP -> IP6 + ADP
Compartment: cytosol
Enzyme or catalyst: TRITD7Bv1G179940, inositol-1,2,3,4,6-pentakisphosphate 5-kinase activity (EC 2.7.1.140)
Where:
  IP6 = myo-inositol hexakisphosphate(12-)

Genes (19): TRITD1Av1G127450, TRITD1Bv1G122960, TRITD2Av1G095350, TRITD2Bv1G096060, TRITD3Av1G216140, TRITD3Bv1G201320, TRITD4Av1G013180, TRITD4Av1G026970, TRITD4Av1G117050, TRITD4Av1G188350, TRITD4Bv1G018200, TRITD4Bv1G084690, TRITD4Bv1G142770, TRITD4Bv1G159220, TRITD6Av1G220550, TRITD6Bv1G220960, TRITD7Av1G050360, TRITD7Bv1G024640, TRITD7Bv1G179940